Ethylbenzene degradation in Acidovorax citrulli (strain AAC00-1)
Subsystem of Path2Models BMID000000140718, a genome-scale metabolic model of Acidovorax citrulli (strain AAC00-1). It holds 2 reactions and 2 genes.
The model assigns no subsystems; reactions are grouped by the KEGG pathway of their KEGG reaction, so a group may be only a fragment of its pathway. Arrows are two-way because the pipeline did not curate directions.

1. R05506, EC 2.3.1.-, 2.3.1.16
   CoA + 3-oxo-3-phenylpropionyl-CoA <-> acetyl-CoA(4-) + benzoyl-CoA  (intracellular)
   Genes: Aave_4085

2. R05440, EC 1.14.12.-
   H(+) + NADH(2-) + ethylbenzene + dioxygen <-> cis-1,2-dihydro-3-ethylcatechol + NAD(+)  (intracellular)
   Genes: Aave_0167